EMBL GEMs Hymenobacter norwichensis DSM 15439: Xylan Metabolism
Organism: Hymenobacter norwichensis DSM 15439
6 reactions and 5 genes.
The model file names no subsystems; reactions are grouped by the subsystem or pathway that their identifiers have in BiGG, VMH, KEGG or MetaCyc, so a group may be only a fragment of its pathway.

- H2O + Xylan (4 backbone units, 1 glcur side chain) <-> D-Glucuronate + Xylotetraose in the cytosol. Alpha-glucuronidase, de-branching xylan, encoded by WP_022824194.1.
- 3 H2O + Xylotetraose <-> 4 D-Xylose in the cytosol. Exo-xylosidase, encoded by WP_022823839.1 or WP_022824143.1.
- 2 H2O + Xylotriose <-> 3 D-Xylose in the cytosol. Exo-xylosidase, encoded by WP_022823839.1 or WP_022824143.1.
- H2O + Xylobiose <-> 2 D-Xylose in the cytosol. Exo-xylosidase, encoded by WP_022823839.1 or WP_022824143.1.
- H2O + Xylan (12 backbone units, 3 glcur side chain) -> Xylan (4 backbone units, 1 glcur side chain) + Xylan (8 backbone units, 2 glcur side chain) in the extracellular space. Xylanase (endo-acting) (extracellular), encoded by WP_022824187.1 or WP_022824491.1.
- H2O + Xylan (8 backbone units, 2 glcur side chain) -> 2 Xylan (4 backbone units, 1 glcur side chain) in the extracellular space. Xylanase (endo-acting) (extracellular), encoded by WP_022824187.1 or WP_022824491.1.

Genes: WP_022824194.1, WP_022824187.1, WP_022824491.1, WP_022823839.1, WP_022824143.1